Glycerol degradation via glycerol kinase pathway in Ketobacter alkanivorans

Class: Polyol metabolism. Proteins placed by automatic annotation (unreviewed entries).

Sub-pathway: sn-glycerol 3-phosphate from glycerol
Step 1 of 1: glycerol kinase (EC 2.7.1.30). Genes: glpK (Kalk_19430, A0A2K9LQD7)
  glycerol + ATP = sn-glycerol 3-phosphate + ADP + H(+) [RHEA:21644]
